PHAs Metabolism in Henriciella marina DSM 19595
Subsystem of EMBL GEMs Henriciella marina DSM 19595, a genome-scale metabolic model of Henriciella marina DSM 19595. It holds 24 reactions and 3 genes.
The model file names no subsystems; reactions are grouped by the subsystem or pathway that their identifiers have in BiGG, VMH, KEGG or MetaCyc, so a group may be only a fragment of its pathway.

reaction | equation | compartment | EC | gene rule | PMID
3 Hydroxyacyl ACPCoA Transacylase | (R)-3-Hydroxydecanoyl-[acyl-carrier protein] + Coenzyme A ⇌ Acyl carrier protein + (R)-Hydroxydecanoyl-CoA | cytosol | - | - | -
3 Hydroxyacyl ACPCoA Transacylase | (R)-3-Hydroxydodecanoyl-[acyl-carrier protein] + Coenzyme A ⇌ Acyl carrier protein + (R)-3-Hydroxydodecanoyl-CoA | cytosol | - | - | -
3 Hydroxyacyl ACPCoA Transacylase | (R)-3-Hydroxytetradecanoyl-[acyl-carrier protein] + Coenzyme A ⇌ Acyl carrier protein + (R)-3-hydroxytetradecanoyl-coa | cytosol | - | - | -
3 Hydroxyacyl ACPCoA Transacylase | (R)-3-Hydroxyhexanoyl-[acyl-carrier protein] + Coenzyme A ⇌ Acyl carrier protein + (R)-Hydroxyhexanoyl-CoA | cytosol | - | - | -
3 Hydroxyacyl ACPCoA Transacylase | (R)-3-Hydroxyoctanoyl-[acyl-carrier protein] + Coenzyme A ⇌ Acyl carrier protein + (R)-Hydroxyoctanoyl-CoA | cytosol | - | - | -
PHAPC80 | (R)-Hydroxyoctanoyl-CoA + Medium-chain length Polyhydroxyalkanoate growing. → Coenzyme A + C8:0-Medium-chain length Polyhydroxyalkanoate. | cytosol | - | WP_018147140.1 | -
DPHAPC80 | Coenzyme A + C8:0-Medium-chain length Polyhydroxyalkanoate. → (R)-Hydroxyoctanoyl-CoA + Medium-chain length Polyhydroxyalkanoate growing. | cytosol | - | WP_018146486.1 | -
3R  3 Hydroxyacyl CoANADP oxidoreductase | 3-Oxooctanoyl-CoA + H+ + Nicotinamide adenine dinucleotide phosphate - reduced ⇌ Nicotinamide adenine dinucleotide phosphate + (R)-Hydroxyoctanoyl-CoA | cytosol | 1.1.1.36 | WP_018146953.1 | -
PHAPC100 | (R)-Hydroxydecanoyl-CoA + Medium-chain length Polyhydroxyalkanoate growing. → Coenzyme A + C10:0-Medium-chain length Polyhydroxyalkanoate. | cytosol | - | WP_018147140.1 | -
DPHAPC100 | Coenzyme A + C10:0-Medium-chain length Polyhydroxyalkanoate. → (R)-Hydroxydecanoyl-CoA + Medium-chain length Polyhydroxyalkanoate growing. | cytosol | - | WP_018146486.1 | -
3R  3 Hydroxyacyl CoANADP oxidoreductase | 3-Oxodecanoyl-CoA + H+ + Nicotinamide adenine dinucleotide phosphate - reduced ⇌ Nicotinamide adenine dinucleotide phosphate + (R)-Hydroxydecanoyl-CoA | cytosol | 1.1.1.36 | WP_018146953.1 | -
PHAPC120 | (R)-3-Hydroxydodecanoyl-CoA + Medium-chain length Polyhydroxyalkanoate growing. → Coenzyme A + C12:0-Medium-chain length Polyhydroxyalkanoate. | cytosol | - | WP_018147140.1 | -
DPHAPC120 | Coenzyme A + C12:0-Medium-chain length Polyhydroxyalkanoate. → (R)-3-Hydroxydodecanoyl-CoA + Medium-chain length Polyhydroxyalkanoate growing. | cytosol | - | WP_018146486.1 | -
R  Hydroxyacyl CoANADP oxidoreductase | 3-Oxododecanoyl-CoA + H+ + Nicotinamide adenine dinucleotide phosphate - reduced ⇌ Nicotinamide adenine dinucleotide phosphate + (R)-3-Hydroxydodecanoyl-CoA | cytosol | - | WP_018146953.1 | -
PHAPC121 | (R)-Hydroxydodecanoyl-5-en-CoA + Medium-chain length Polyhydroxyalkanoate growing. → Coenzyme A + C12:1-Medium-chain length Polyhydroxyalkanoate. | cytosol | - | WP_018147140.1 | -
DPHAPC121 | Coenzyme A + C12:1-Medium-chain length Polyhydroxyalkanoate. → (R)-Hydroxydodecanoyl-5-en-CoA + Medium-chain length Polyhydroxyalkanoate growing. | cytosol | - | WP_018146486.1 | -
PHAPC140 | (R)-3-hydroxytetradecanoyl-coa + Medium-chain length Polyhydroxyalkanoate growing. → Coenzyme A + C14:0-Medium-chain length Polyhydroxyalkanoate. | cytosol | - | WP_018147140.1 | -
DPHAPC140 | Coenzyme A + C14:0-Medium-chain length Polyhydroxyalkanoate. → (R)-3-hydroxytetradecanoyl-coa + Medium-chain length Polyhydroxyalkanoate growing. | cytosol | - | WP_018146486.1 | -
3R  3 Hydroxyacyl CoANADP oxidoreductase | 3-Oxotetradecanoyl-CoA + H+ + Nicotinamide adenine dinucleotide phosphate - reduced ⇌ Nicotinamide adenine dinucleotide phosphate + (R)-3-hydroxytetradecanoyl-coa | cytosol | 1.1.1.36 | WP_018146953.1 | -
PHAPC141 | (R)-3-hydroxy-cis-myristol-7-eoyl-CoA + Medium-chain length Polyhydroxyalkanoate growing. → Coenzyme A + C14:1-Medium-chain length Polyhydroxyalkanoate. | cytosol | - | WP_018147140.1 | -
DPHAPC141 | Coenzyme A + C14:1-Medium-chain length Polyhydroxyalkanoate. → (R)-3-hydroxy-cis-myristol-7-eoyl-CoA + Medium-chain length Polyhydroxyalkanoate growing. | cytosol | - | WP_018146486.1 | -
PHAPC60 | (R)-Hydroxyhexanoyl-CoA + Medium-chain length Polyhydroxyalkanoate growing. → Coenzyme A + C6:0-Medium-chain length Polyhydroxyalkanoate | cytosol | - | WP_018147140.1 | -
DPHAPC60 | Coenzyme A + C6:0-Medium-chain length Polyhydroxyalkanoate → (R)-Hydroxyhexanoyl-CoA + Medium-chain length Polyhydroxyalkanoate growing. | cytosol | - | WP_018146486.1 | -
3R  3 Hydroxyacyl CoANADP oxidoreductase | 3-Oxohexanoyl-CoA + H+ + Nicotinamide adenine dinucleotide phosphate - reduced ⇌ Nicotinamide adenine dinucleotide phosphate + (R)-Hydroxyhexanoyl-CoA | cytosol | 1.1.1.36 | WP_018146953.1 | -

Genes: WP_018146486.1, WP_018147140.1, WP_018146953.1